Pathway: Ascorbate and aldarate metabolism - Pseudanabaena sp. ABRG5-3
KEGG pathway pser00053
Organism: Pseudanabaena sp. ABRG5-3 (Prokaryotes > Bacteria > Cyanobacteriota > Pseudanabaena)
The steps and any description are KEGG's general ones. This genome's genes are matched to them by orthology.
Class: Metabolism > Carbohydrate metabolism

Reactions:
- UDP-glucose => UDP-glucuronate. UDP-glucose + H2O + 2 NAD+ <=> UDP-glucuronate + 2 NADH + 2 H+ (R00286, EC 1.1.1.22). Catalysed by UDPglucose 6-dehydrogenase: ABRG53_3979.
- D-Glucuronolactone <=> D-Glucarate. D-Glucuronolactone + NAD+ + 2 H2O <=> D-Glucarate + NADH + H+ (R02957, EC 1.2.1.3). Catalysed by aldehyde dehydrogenase (NAD+): ABRG53_4268.
- 2,5-Dioxopentanoate <=> 2-Oxoglutarate. 2,5-Dioxopentanoate + NADP+ + H2O <=> 2-Oxoglutarate + NADPH + H+ (R00264, EC 1.2.1.3). Catalysed by aldehyde dehydrogenase (NAD+): ABRG53_4268.
